2763645.3 (emmamglass/ProbioticsAndWomensHealth): Pentose phosphate pathway
Organism: Lentihominibacter hominis
14 reactions and 16 genes.
The model file names no subsystems; reactions are grouped by the subsystem or pathway that their identifiers have in BiGG, VMH, KEGG or MetaCyc, so a group may be only a fragment of its pathway.
Identifiers like salx:SALLE_v1c03860 are KEGG genes, often of other species, which seem to stand in for this genome's matching genes.

- Ribose 1-phosphate <-> alpha-D-Ribose 5-phosphate in the cytosol. Phosphoglucomutase (EC 5.4.2.2, 5.4.2.7), encoded by salx:SALLE_v1c03860 or caw:Q783_06905.
- D-Xylulose5-phosphate + alpha-D-Ribose 5-phosphate <-> Sedoheptulose7-phosphate + Glyceraldehyde3-phosphate in the cytosol. Transketolase (EC 2.2.1.1), encoded by amic:Ami3637_01605 or amij:EQM06_04720.
- deoxyribose-5-phosphate <-> Acetaldehyde + Glyceraldehyde3-phosphate in the cytosol. 2-Deoxy-D-Ribose-5-Phosphate Acetaldehyde-Lyase (D-Glyceraldehyde-3-Phosphate-Forming) (EC 4.1.2.4), encoded by amij:EQM06_08865.
- 2-Keto-3-deoxy-6-phosphogluconate <-> Pyruvate + Glyceraldehyde3-phosphate in the cytosol. 2-Dehydro-3-Deoxy-D-Gluconate-6-Phosphate D-Glyceraldehyde-3-Phosphate-Lyase (EC 4.1.2.-, 4.1.2.14), encoded by bhan:CGC63_05470.
- D-Xylulose5-phosphate + D-Erythrose4-phosphate <-> Glyceraldehyde3-phosphate + 6-O-phosphonato-beta-D-fructofuranose in the cytosol. D-Fructose 6-phosphate:D-glyceraldehyde-3-phosphate glycolaldehyde transferase (EC 2.2.1.1), encoded by amic:Ami3637_01605 or amij:EQM06_04720.
- 6-Phospho-D-gluconate + NADP <-> D-Ribulose5-phosphate + NADPH + CO2 in the cytosol. Phosphogluconate Dehydrogenase (Decarboxylating) (EC 1.1.1.351, 1.1.1.44), encoded by snu:SPNA45_01674 or mkr:MKOR_00050.
- ribose-5-phosphate <-> D-Ribulose5-phosphate in the cytosol. 5-phosphoribose isomerase (EC 5.3.1.6), encoded by pcay:FRD00_24375 or amic:Ami3637_06135.
- D-Ribulose5-phosphate <-> D-Xylulose5-phosphate in the cytosol. Erythrose-4-Phosphate Epimerase (EC 5.1.3.1), encoded by abut:Ami103574_11740.
- H2O + D-Glyceraldehyde + Oxidizedferredoxin <-> 3 H+ + Glycerate + Reducedferredoxin in the cytosol. glyceraldehyde ferredoxin oxidoreductase (EC 1.2.7.5), encoded by dba:Dbac_2007.
- ATP + Glycerate <-> ADP + H+ + 2-Phospho-D-glycerate in the cytosol. ATP:(R)-glycerate 2-phosphotransferase (EC 2.7.1.-, 2.7.1.165, 2.7.1.31), encoded by css:Cst_c02860.
- ATP + 2-keto-3-deoxygluconate <-> 2-Dehydro-3-deoxy-D-galactonate 6-phosphate + ADP + H+ in the cytosol. ATP:2-dehydro-3-deoxy-D-gluconate 6-phosphotransferase (EC 2.7.1.45), encoded by cthd:CDO33_15655.
- D-Ribose + ATP <-> ADP + H+ + ribose-5-phosphate in the cytosol. Ribokinase (EC 2.7.1.15), encoded by cfq:C2U38_13425.
- ATP + ribose-5-phosphate <-> AMP + H+ + PRPP in the cytosol. 5-phosphoribose pyrophosphorylase (EC 2.7.6.1), encoded by amic:Ami3637_02240.
- ADP + H+ + deoxyribose-5-phosphate <-> Thyminose + ATP in the cytosol. Deoxyribokinase (EC 2.7.1.15), encoded by cfq:C2U38_13425.

Genes: salx:SALLE_v1c03860, caw:Q783_06905, snu:SPNA45_01674, mkr:MKOR_00050, amij:EQM06_08865, pcay:FRD00_24375, amic:Ami3637_06135, abut:Ami103574_11740, bhan:CGC63_05470, amic:Ami3637_01605, amij:EQM06_04720, css:Cst_c02860, dba:Dbac_2007, cthd:CDO33_15655, cfq:C2U38_13425, amic:Ami3637_02240